Organism: Marilutibacter maris. Proteins placed by automatic annotation (unreviewed entries).

Sub-pathway: L-glutamate 5-semialdehyde from L-glutamate
Step 1 of 2: glutamate 5-kinase (EC 2.7.2.11). Genes: proB (C9I47_1925, A0A2U9T522)
  L-glutamate + ATP = L-glutamyl 5-phosphate + ADP [RHEA:14877]
Step 2 of 2: glutamate-5-semialdehyde dehydrogenase (EC 1.2.1.41). Genes: proA (C9I47_1924, A0A2U9T7R8)
  L-glutamate 5-semialdehyde + phosphate + NADP(+) = L-glutamyl 5-phosphate + NADPH + H(+) [RHEA:19541]

Sub-pathway: L-proline from L-glutamate 5-semialdehyde
Step 1 of 1: pyrroline-5-carboxylate reductase (EC 1.5.1.2). Genes: proC (C9I47_0812, A0A2U9T255)
  L-proline + NADP(+) = (S)-1-pyrroline-5-carboxylate + NADPH + 2 H(+) [RHEA:14109]
  L-proline + NAD(+) = (S)-1-pyrroline-5-carboxylate + NADH + 2 H(+) [RHEA:14105]

Pathway: L-proline biosynthesis (amino-acid biosynthesis) in Marilutibacter maris.
